Slc35c2
Organism: Rattus norvegicus (translated from human by orthology)
Evidence: text mining, prediction, high-throughput screens or automatic expansion of pathway diagrams; not curated as such by hand
Identifier: B2RYM9

Text-mined or predicted regulation:
1. A6HC66 regulates transcription of Slc35c2 [PAZAR, DoRothEA confidence D; PMID 21447827]
2. Transcription factors without a cited paper, each regulates transcription of Slc35c2: A0A8I5ZMQ8, Egr1, Gata3, Hnf4a, Mitf, Tfap2c [PAZAR, DoRothEA confidence D]; A6JL60 [ENCODE-proximal]; Ets1, Foxa1 [JASPAR, PAZAR, DoRothEA confidence C]